5-phospho-alpha-D-ribose 1-diphosphate biosynthesis in Desulfosporosinus acididurans

Class: Metabolic intermediate biosynthesis. Proteins placed by automatic annotation (unreviewed entries).

Sub-pathway: 5-phospho-alpha-D-ribose 1-diphosphate from D-ribose 5-phosphate (route I)
Step 1 of 1: ribose-phosphate diphosphokinase (EC 2.7.6.1). Genes: prs_2 (DEAC_c11270, A0A0J1FW15)
  D-ribose 5-phosphate + ATP = 5-phospho-alpha-D-ribose 1-diphosphate + AMP + H(+) [RHEA:15609]

Not placed at a step:
Member: phosphopentomutase (EC 5.4.2.7). Genes: deoB (DEAC_c16240, A0A0J1FRW0)
  2-deoxy-alpha-D-ribose 1-phosphate = 2-deoxy-D-ribose 5-phosphate [RHEA:27658]
  alpha-D-ribose 1-phosphate = D-ribose 5-phosphate [RHEA:18793]
